# Coenzyme metabolism > tetrahydrofolate metabolism > pterin biosynthesis

Organism: Trochodendron aralioides
Source: MapMan bin assignment (PLAZA 5.0)

Coenzyme metabolism > tetrahydrofolate metabolism > pterin biosynthesis > GTP-cyclohydrolase (GCH1) (2):
TAR365G0843, TAR636G1967

Coenzyme metabolism > tetrahydrofolate metabolism > pterin biosynthesis > dihydroneopterin aldolase (2):
- TAR265G0002
- TAR633G0863

Identifier: 7.5.2
Parent bin: Coenzyme metabolism > tetrahydrofolate metabolism
Child terms with annotated genes: Coenzyme metabolism > tetrahydrofolate metabolism > pterin biosynthesis > GTP-cyclohydrolase (GCH1) (2); Coenzyme metabolism > tetrahydrofolate metabolism > pterin biosynthesis > dihydroneopterin aldolase (2)
